Pathway: DNA replication - Oleiharenicola sp. Vm1
KEGG pathway olv03030
Organism: Oleiharenicola sp. Vm1 (Prokaryotes > Bacteria > Verrucomicrobiota > Oleiharenicola)
Genes are placed on KEGG's reference pathway by orthology. The organism may not use every step.
Only part of this genome's gene assignments is listed here.
Class: Genetic Information Processing > Replication and repair

## Genes
ligA (ACMYLB_08175): DNA ligase (NAD+) [K01972; EC 6.5.1.2]
dnaG (ACMYLB_17640): DNA primase [K02316; EC 2.7.7.101]
dnaE (ACMYLB_16715): DNA polymerase III subunit alpha [K02337; EC 2.7.7.7]
dnaN (ACMYLB_01890): DNA polymerase III subunit beta [K02338; EC 2.7.7.7]
dnaX (ACMYLB_15190): DNA polymerase III subunit gamma/tau [K02343; EC 2.7.7.7]
